L-methionine biosynthesis via de novo pathway in Corticibacter populi

Class: Amino-acid biosynthesis. Proteins placed by automatic annotation (unreviewed entries).

Sub-pathway: L-homoserine from L-aspartate
Step 1 of 3: aspartate kinase (EC 2.7.2.4). Genes: D8I35_18190 (A0A3M6QHI6)
  L-aspartate + ATP = 4-phospho-L-aspartate + ADP [RHEA:23776]
Step 2 of 3: aspartate-semialdehyde dehydrogenase (EC 1.2.1.11). Genes: asd (D8I35_18675, A0A3M6QGN0)
  L-aspartate 4-semialdehyde + phosphate + NADP(+) = 4-phospho-L-aspartate + NADPH + H(+) [RHEA:24284]

Sub-pathway: O-succinyl-L-homoserine from L-homoserine
Step 1 of 1: homoserine O-succinyltransferase (EC 2.3.1.46). Genes: metXS (D8I35_11155, A0A3M6QRS9)
  L-homoserine + succinyl-CoA = O-succinyl-L-homoserine + CoA [RHEA:22008]

Sub-pathway: L-homocysteine from O-succinyl-L-homoserine
Step 1 of 1. Genes: metZ (D8I35_04505, A0A3M6R0V9)
  O-succinyl-L-homoserine + hydrogen sulfide = L-homocysteine + succinate [RHEA:27826]

Sub-pathway: L-methionine from L-homocysteine (MetE route)
Step 1 of 1: 5-methyltetrahydropteroyltriglutamate--homocysteine S-methyltransferase (EC 2.1.1.14). Genes: metE (D8I35_01580, A0A3M6QXU7)
  5-methyltetrahydropteroyltri-L-glutamate + L-homocysteine = tetrahydropteroyltri-L-glutamate + L-methionine [RHEA:21196]

Sub-pathway: L-methionine from L-homocysteine (MetH route)
Step 1 of 1: methionine synthase (EC 2.1.1.13). Genes: D8I35_04725 (A0A3M6QZD3)
  (6S)-5-methyl-5,6,7,8-tetrahydrofolate + L-homocysteine = (6S)-5,6,7,8-tetrahydrofolate + L-methionine [RHEA:11172]

Not placed at a step:
Other members. Genes: D8I35_02075 (A0A3M6QY35)
